One subsystem of AGORA2 Brachybacterium paraconglomeratum LC44, a genome-scale metabolic model of Brachybacterium paraconglomeratum LC44, version 2.01: 17 reactions and 12 genes.

reaction | equation | compartment | EC | gene rule | PMID
1-deoxy-D-xylulose 5-phosphate synthase | Glyceraldehyde 3-phosphate + H+ + Pyruvate → CO2 + 1-deoxy-D-xylulose 5-phosphate | cytosol | 4.1.3.37 | 1064537.3.1527.peg or 1064537.3.1528.peg | -
1-deoxy-D-xylulose reductoisomerase, reversible | 1-deoxy-D-xylulose 5-phosphate + H+ + NADPH ⇌ 2-C-methyl-D-erythritol 4-phosphate + NADP+ | cytosol | 1.1.1.267 | g.23654.CDS.2658 | -
2-C-methyl-D-erythritol 4-phosphate cytidylyltransferase | 2-C-methyl-D-erythritol 4-phosphate + CTP + H+ → 4-(cytidine 5-diphospho)-2-C-methyl-D-erythritol + Diphosphate | cytosol | 2.7.7.60 | g.23654.CDS.2882 | -
4-(cytidine 5-diphospho)-2-C-methyl-D-erythritol kinase | 4-(cytidine 5-diphospho)-2-C-methyl-D-erythritol + ATP → 2-phospho-4-(cytidine 5-diphospho)-2-C-methyl-D-erythritol + ADP + H+ | cytosol | 2.7.1.148 | g.23654.CDS.2072 | -
2-C-methyl-D-erythritol 2,4-cyclodiphosphate synthase | 2-phospho-4-(cytidine 5-diphospho)-2-C-methyl-D-erythritol → 2-C-methyl-D-erythritol 2,4-cyclodiphosphate + CMP | cytosol | 4.6.1.12 | g.23654.CDS.2600 | -
2C-methyl-D-erythritol 2,4 cyclodiphosphate dehydratase | 2-C-methyl-D-erythritol 2,4-cyclodiphosphate + NADH → 1-hydroxy-2-methyl-2-(E)-butenyl 4-diphosphate + H2O + NAD+ | cytosol | 1.17.7.1 | g.23654.CDS.2320 | -
1-hydroxy-2-methyl-2-(E)-butenyl 4-diphosphate reductase (dmpp) | 1-hydroxy-2-methyl-2-(E)-butenyl 4-diphosphate + H+ + NADH → Dimethylallyl diphosphate + H2O + NAD+ | cytosol | 1.17.1.2 | g.23654.CDS.1184 | -
4-hydroxy-3-methylbut-2-enyl diphosphate reductase (NADP), reversible | 1-hydroxy-2-methyl-2-(E)-butenyl 4-diphosphate + H+ + NADPH ⇌ Dimethylallyl diphosphate + H2O + NADP+ | cytosol | 1.17.1.2 | g.23654.CDS.1184 | -
1-hydroxy-2-methyl-2-(E)-butenyl 4-diphosphate reductase (ipdp) | 1-hydroxy-2-methyl-2-(E)-butenyl 4-diphosphate + H+ + NADH → H2O + Isopentenyl diphosphate + NAD+ | cytosol | 1.17.1.2 | g.23654.CDS.1184 | -
geranylgeranyltranstransferase | 2-trans,6-trans,10-trans-geranylgeranyl diphosphate(3-) + Isopentenyl diphosphate → all-trans-Pentaprenyl diphosphate + Diphosphate | cytosol | 2.5.1.81 | g.23654.CDS.1755 or g.23654.CDS.1252 or g.23654.CDS.3180 | -
trans-pentaprenyltranstransferase | Isopentenyl diphosphate + all-trans-Pentaprenyl diphosphate → all-trans-Hexaprenyl diphosphate + Diphosphate | cytosol | 2.5.1.90 | g.23654.CDS.1755 or g.23654.CDS.1252 or g.23654.CDS.3180 | -
trans-hexaprenyltranstransferase | all-trans-Hexaprenyl diphosphate + Isopentenyl diphosphate → all-trans-Heptaprenyl diphosphate + Diphosphate | cytosol | 2.5.1.30 | g.23654.CDS.3180 or g.23654.CDS.1252 or g.23654.CDS.1755 | -
all-trans-Heptaprenyltransferase | all-trans-Heptaprenyl diphosphate + Isopentenyl diphosphate → all-trans-Octaprenyl diphosphate + Diphosphate | cytosol | 2.5.1.90 | g.23654.CDS.1755 or g.23654.CDS.1252 or g.23654.CDS.3180 | -
isopentenyl-diphosphateNAD(P)+ oxidoreductase | 1-hydroxy-2-methyl-2-(E)-butenyl 4-diphosphate + H+ + NADPH → H2O + Isopentenyl diphosphate + NADP+ | cytosol | 1.17.1.2 | g.23654.CDS.1184 | -
geranylgeranyltransferase | 2 2-trans,6-trans,10-trans-geranylgeranyl diphosphate(3-) ⇌ Prephytoene diphosphate + Diphosphate | cytosol | 2.5.1.32 | g.23654.CDS.1864 | -
geranylgeranyltransferase | Prephytoene diphosphate ⇌ Phytoene + Diphosphate | cytosol | 2.5.1.32 | g.23654.CDS.1864 | -
geranylgeranyltransferase | Prephytoene diphosphate ⇌ 15-cis-Phytoene + Diphosphate | cytosol | 2.5.1.32 | g.23654.CDS.1864 | -

Subsystem: Terpenoid backbone biosynthesis